L-proline biosynthesis in Amaricoccus solimangrovi

Class: Amino-acid biosynthesis. Proteins placed by automatic annotation (unreviewed entries).

Sub-pathway: L-glutamate 5-semialdehyde from L-glutamate
Step 1 of 2: glutamate 5-kinase (EC 2.7.2.11). Genes: proB (FJM51_09465, A0A501WZH3)
  L-glutamate + ATP = L-glutamyl 5-phosphate + ADP [RHEA:14877]
Step 2 of 2: glutamate-5-semialdehyde dehydrogenase (EC 1.2.1.41). Genes: proA (FJM51_09460, A0A501WZD3)
  L-glutamate 5-semialdehyde + phosphate + NADP(+) = L-glutamyl 5-phosphate + NADPH + H(+) [RHEA:19541]

Sub-pathway: L-glutamate 5-semialdehyde from L-ornithine
Step 1 of 1: ornithine aminotransferase (EC 2.6.1.13). Genes: rocD (FJM51_06760, A0A501WUP8)
  a 2-oxocarboxylate + L-ornithine = L-glutamate 5-semialdehyde + an L-alpha-amino acid [RHEA:13877]

Sub-pathway: L-proline from L-glutamate 5-semialdehyde
Step 1 of 1: pyrroline-5-carboxylate reductase (EC 1.5.1.2). Genes: proC (FJM51_08695, A0A501WQK8), proC (FJM51_01290, A0A501WY90)
  L-proline + NADP(+) = (S)-1-pyrroline-5-carboxylate + NADPH + 2 H(+) [RHEA:14109]
  L-proline + NAD(+) = (S)-1-pyrroline-5-carboxylate + NADH + 2 H(+) [RHEA:14105]
